Organism: Nonomuraea muscovyensis. Proteins placed by automatic annotation (unreviewed entries).

Sub-pathway: menaquinol from 1,4-dihydroxy-2-naphthoate
Step 1 of 2: 1,4-dihydroxy-2-naphthoate polyprenyltransferase (EC 2.5.1.74). Genes: menA (FHU36_001178, A0A7X0C0Y7)
  an all-trans-polyprenyl diphosphate + 1,4-dihydroxy-2-naphthoate + H(+) = a 2-demethylmenaquinol + CO2 + diphosphate [RHEA:26478]
Step 2 of 2: demethylmenaquinone methyltransferase (EC 2.1.1.163). Genes: menG (FHU36_002046, A0A7X0BZ09), menG (FHU36_003177, A0A7X0EWK9)
  a 2-demethylmenaquinol + S-adenosyl-L-methionine = a menaquinol + S-adenosyl-L-homocysteine + H(+) [RHEA:42640]

Not placed at a step:
Member: 2-succinyl-5-enolpyruvyl-6-hydroxy-3-cyclohexene-1-carboxylic-acid synthase (EC 2.2.1.9). Genes: menD (FHU36_003459, A0A7X0C1P9)
  isochorismate + 2-oxoglutarate + H(+) = 5-enolpyruvoyl-6-hydroxy-2-succinyl-cyclohex-3-ene-1-carboxylate + CO2 [RHEA:25593]
Member: 1,4-dihydroxy-2-naphthoyl-CoA synthase (EC 4.1.3.36). Genes: menB (FHU36_002459, A0A7X0EYM9)
  2-succinylbenzoyl-CoA + H(+) = 1,4-dihydroxy-2-naphthoyl-CoA + H2O [RHEA:26562]
Other members. Genes: FHU36_008818 (A0A7X0CC94)

Pathway: menaquinone biosynthesis (quinol/quinone metabolism) in Nonomuraea muscovyensis.
